Pathway: Non-homologous end-joining - Helianthus annuus (common sunflower)
KEGG pathway han03450
Organism: Helianthus annuus (common sunflower) (Eukaryotes > Plants > Eudicots > Daisy family)
Projected from a reference pathway through KEGG orthologs, so not all of it need apply to this organism.
Class: Genetic Information Processing > Replication and repair

Genes:
* 110918775: DNA polymerase lambda isoform X1 [K03512; EC 2.7.7.7, 4.2.99.-]
* 110937242: flap endonuclease 1 isoform X1 [K04799; EC 3.1.-.-]
* 110940531: DNA ligase 4 [K10777; EC 6.5.1.1]
* 110929740: double-strand break repair protein MRE11 [K10865]
* 110927276: DNA repair protein RAD50 [K10866; EC 3.6.-.-]
* 118489097: ATP-dependent DNA helicase 2 subunit KU70-like [K10884]
* 110915909: ATP-dependent DNA helicase 2 subunit KU80 [K10885]
* 110900219: DNA repair protein XRCC4 [K10886]
